Zpz_sc02813.1.g00030.1.sm.mk targets (part 7 of 8)
Zoysia pacifica, PlantRegMap

Genes with the motif in their promoter, continued:
Zpz_sc01299.1.g00090.1.am.mk, Zpz_sc00083.1.g00150.1.sm.mkhc, Zpz_sc00477.1.g00050.1.am.mk, Zpz_sc00168.1.g00700.1.sm.mkhc, Zpz_sc00057.1.g00010.1.am.mk, Zpz_sc04120.1.g00030.1.am.mkhc, Zpz_sc00001.1.g02570.1.sm.mkhc, Zpz_sc02943.1.g00130.1.am.mk, Zpz_sc01144.1.g00070.1.es.mkhc, Zpz_sc00161.1.g00240.1.am.mkhc, Zpz_sc01843.1.g00110.1.am.mk, Zpz_sc00812.1.g00210.1.am.mk, Zpz_sc00192.1.g00160.1.am.mk, Zpz_sc00288.1.g00290.1.am.mk, Zpz_sc03621.1.g00050.1.sm.mk, Zpz_sc02445.1.g00040.1.sm.mk, Zpz_sc03725.1.g00010.1.sm.mk, Zpz_sc00900.1.g00280.1.am.mkhc, Zpz_sc01256.1.g00100.1.sm.mkhc, Zpz_sc01579.1.g00190.1.am.mk, Zpz_sc00545.1.g00070.1.am.mk, Zpz_sc04835.1.g00020.1.sm.mk, Zpz_sc00988.1.g00110.1.am.mk, Zpz_sc03134.1.g00070.1.sm.mkhc, Zpz_sc00143.1.g00560.1.sm.mk,
Zpz_sc00379.1.g00280.1.am.mk, Zpz_sc00166.1.g00120.1.am.mk, Zpz_sc06154.1.g00020.1.am.mk, Zpz_sc01963.1.g00170.1.sm.mk, Zpz_sc00694.1.g00110.1.sm.mkhc, Zpz_sc00784.1.g00110.1.am.mk, Zpz_sc00655.1.g00080.1.sm.mk, Zpz_sc00143.1.g00190.1.sm.mk, Zpz_sc02593.1.g00130.1.sm.mk, Zpz_sc00419.1.g00010.1.am.mk, Zpz_sc02033.1.g00030.1.sm.mk, Zpz_sc00013.1.g00520.1.am.mk, Zpz_sc01467.1.g00100.1.sm.mk, Zpz_sc00120.1.g00220.1.sm.mkhc, Zpz_sc00803.1.g00160.1.am.mkhc, Zpz_sc00039.1.g00240.1.am.mk, Zpz_sc00461.1.g00080.1.am.mk, Zpz_sc00277.1.g00430.1.sm.mkhc, Zpz_sc00294.1.g00070.1.am.mk, Zpz_sc02212.1.g00030.1.sm.mkhc, Zpz_sc01932.1.g00020.1.am.mk, Zpz_sc00111.1.g00690.1.es.mkhc, Zpz_sc01293.1.g00030.1.sm.mk, Zpz_sc03792.1.g00040.1.sm.mk, Zpz_sc02664.1.g00010.1.am.mk,
Zpz_sc00277.1.g00360.1.am.mk, Zpz_sc01037.1.g00020.1.am.mk, Zpz_sc00264.1.g00260.1.sm.mkhc, Zpz_sc05721.1.g00020.1.am.mk, Zpz_sc03538.1.g00030.1.sm.mk, Zpz_sc00191.1.g00050.1.am.mk, Zpz_sc01660.1.g00120.1.sm.mkhc, Zpz_sc01256.1.g00200.1.sm.mk, Zpz_sc05443.1.g00010.1.am.mk, Zpz_sc01118.1.g00120.1.sm.mk, Zpz_sc00744.1.g00150.1.am.mk, Zpz_sc00188.1.g00020.1.sm.mk, Zpz_sc02210.1.g00080.1.am.mk, Zpz_sc02373.1.g00030.1.sm.mkhc, Zpz_sc02159.1.g00050.1.sm.mkhc, Zpz_sc03424.1.g00010.1.sm.mkhc, Zpz_sc00196.1.g00420.1.am.mk, Zpz_sc00273.1.g00050.1.sm.mk, Zpz_sc02601.1.g00060.1.am.mk, Zpz_sc02118.1.g00180.1.am.mk, Zpz_sc01381.1.g00220.1.sm.mk, Zpz_sc04764.1.g00020.1.sm.mkhc, Zpz_sc00057.1.g00340.1.am.mkhc, Zpz_sc00286.1.g00030.1.am.mk, Zpz_sc01103.1.g00230.1.sm.mkhc,
Zpz_sc01373.1.g00250.1.sm.mkhc, Zpz_sc00889.1.g00260.1.sm.mk, Zpz_sc00219.1.g00100.1.am.mk, Zpz_sc02271.1.g00010.1.am.mk, Zpz_sc00341.1.g00090.1.am.mkhc, Zpz_sc00151.1.g00030.1.am.mk, Zpz_sc02967.1.g00060.1.am.mk, Zpz_sc00036.1.g00290.1.sm.mkhc, Zpz_sc00735.1.g00240.1.am.mk, Zpz_sc01240.1.g00100.1.sm.mk, Zpz_sc03698.1.g00070.1.am.mk, Zpz_sc02242.1.g00180.1.sm.mk, Zpz_sc00842.1.g00060.1.am.mkhc, Zpz_sc01902.1.g00020.1.sm.mkhc, Zpz_sc01149.1.g00040.1.sm.mk, Zpz_sc00578.1.g00020.1.sm.mk, Zpz_sc06049.1.g00010.1.am.mk, Zpz_sc00122.1.g00220.1.sm.mkhc, Zpz_sc00935.1.g00080.1.sm.mkhc, Zpz_sc00553.1.g00120.1.am.mk, Zpz_sc05526.1.g00020.1.am.mk, Zpz_sc01882.1.g00090.1.am.mkhc, Zpz_sc00015.1.g00710.1.am.mkhc, Zpz_sc00849.1.g00020.1.sm.mkhc, Zpz_sc05045.1.g00030.1.am.mk,
Zpz_sc07596.1.g00010.1.am.mk, Zpz_sc03117.1.g00010.1.sm.mk, Zpz_sc00856.1.g00340.1.am.mk, Zpz_sc03594.1.g00010.1.am.mk, Zpz_sc00022.1.g00570.1.sm.mkhc, Zpz_sc01072.1.g00160.1.am.mk, Zpz_sc00339.1.g00300.1.am.mk, Zpz_sc00124.1.g00020.1.sm.mkhc, Zpz_sc01224.1.g00260.1.sm.mkhc, Zpz_sc00548.1.g00040.1.sm.mk, Zpz_sc02446.1.g00080.1.sm.mkhc, Zpz_sc00766.1.g00090.1.am.mk, Zpz_sc02404.1.g00040.1.am.mk, Zpz_sc00582.1.g00030.1.am.mk, Zpz_sc00853.1.g00130.1.am.mk, Zpz_sc00016.1.g00950.1.sm.mkhc, Zpz_sc03745.1.g00040.1.am.mk, Zpz_sc05808.1.g00030.1.am.mk, Zpz_sc00564.1.g00030.1.sm.mkhc, Zpz_sc00121.1.g00330.1.am.mk, Zpz_sc00040.1.g00180.1.sm.mk, Zpz_sc00501.1.g00260.1.am.mk, Zpz_sc01482.1.g00060.1.sm.mkhc, Zpz_sc03735.1.g00040.1.am.mkhc, Zpz_sc01067.1.g00270.1.am.mk,
Zpz_sc00520.1.g00020.1.am.mk, Zpz_sc00009.1.g00310.1.am.mk, Zpz_sc00187.1.g00540.1.am.mkhc, Zpz_sc00537.1.g00180.1.sm.mkhc, Zpz_sc00670.1.g00260.1.sm.mkhc, Zpz_sc03015.1.g00010.1.am.mk, Zpz_sc00007.1.g01630.1.am.mk, Zpz_sc04755.1.g00030.1.sm.mk, Zpz_sc01850.1.g00040.1.am.mk, Zpz_sc00853.1.g00070.1.am.mk, Zpz_sc00133.1.g00050.1.es.mkhc, Zpz_sc00811.1.g00040.1.sm.mkhc, Zpz_sc00521.1.g00380.1.sm.mkhc, Zpz_sc00896.1.g00060.1.sm.mkhc, Zpz_sc00650.1.g00170.1.sm.mkhc, Zpz_sc00243.1.g00520.1.am.mk, Zpz_sc01579.1.g00120.1.am.mk, Zpz_sc00804.1.g00040.1.sm.mkhc, Zpz_sc00022.1.g00740.1.sm.mkhc, Zpz_sc09475.1.g00010.1.am.mk, Zpz_sc02144.1.g00160.1.am.mk, Zpz_sc00310.1.g00110.1.es.mkhc, Zpz_sc01497.1.g00020.1.es.mkhc, Zpz_sc00763.1.g00100.1.sm.mkhc, Zpz_sc00360.1.g00340.1.sm.mk,
Zpz_sc00888.1.g00160.1.sm.mk, Zpz_sc00632.1.g00340.1.sm.mkhc, Zpz_sc02734.1.g00080.1.am.mk, Zpz_sc01384.1.g00130.1.sm.mk, Zpz_sc00934.1.g00140.1.sm.mkhc, Zpz_sc02383.1.g00060.1.am.mk, Zpz_sc00105.1.g00270.1.am.mk, Zpz_sc00603.1.g00060.1.sm.mk, Zpz_sc03231.1.g00040.1.sm.mkhc, Zpz_sc01277.1.g00210.1.am.mk, Zpz_sc01709.1.g00120.1.sm.mk, Zpz_sc00210.1.g00250.1.sm.mk, Zpz_sc03610.1.g00040.1.sm.mk, Zpz_sc02620.1.g00020.1.sm.mkhc, Zpz_sc00001.1.g00490.1.sm.mkhc, Zpz_sc00473.1.g00010.1.sm.mk, Zpz_sc00286.1.g00340.1.am.mk, Zpz_sc00719.1.g00150.1.am.mk, Zpz_sc00315.1.g00270.1.sm.mkhc, Zpz_sc01207.1.g00120.1.am.mk, Zpz_sc00122.1.g00200.1.sm.mkhc, Zpz_sc00389.1.g00310.1.am.mk, Zpz_sc00301.1.g00280.1.am.mkhc, Zpz_sc01043.1.g00080.1.sm.mkhc, Zpz_sc01012.1.g00130.1.am.mk,
Zpz_sc02816.1.g00060.1.am.mk, Zpz_sc02267.1.g00050.1.am.mk, Zpz_sc00843.1.g00100.1.sm.mk, Zpz_sc00196.1.g00010.1.sm.mk, Zpz_sc02705.1.g00070.1.am.mk, Zpz_sc00734.1.g00070.1.am.mk, Zpz_sc02359.1.g00010.1.sm.mk, Zpz_sc00072.1.g00050.1.am.mk, Zpz_sc01162.1.g00200.1.sm.mkhc, Zpz_sc00921.1.g00050.1.am.mk, Zpz_sc00337.1.g00290.1.sm.mkhc, Zpz_sc00548.1.g00110.1.am.mk, Zpz_sc00168.1.g00680.1.am.mk, Zpz_sc00090.1.g00690.1.am.mk, Zpz_sc01376.1.g00050.1.sm.mkhc, Zpz_sc04248.1.g00030.1.sm.mk, Zpz_sc00197.1.g00300.1.sm.mkhc, Zpz_sc00717.1.g00300.1.sm.mk, Zpz_sc01401.1.g00230.1.sm.mk, Zpz_sc02696.1.g00010.1.am.mk, Zpz_sc04718.1.g00010.1.am.mk, Zpz_sc02808.1.g00050.1.am.mk, Zpz_sc00056.1.g00170.1.sm.mk, Zpz_sc01939.1.g00030.1.sm.mkhc, Zpz_sc01790.1.g00080.1.am.mk,
Zpz_sc02281.1.g00010.1.es.mkhc, Zpz_sc00048.1.g00630.1.sm.mk, Zpz_sc06694.1.g00030.1.am.mk, Zpz_sc01010.1.g00110.1.am.mk, Zpz_sc00086.1.g00300.1.sm.mk, Zpz_sc01642.1.g00120.1.sm.mkhc, Zpz_sc00121.1.g00410.1.sm.mkhc, Zpz_sc00327.1.g00040.1.sm.mk, Zpz_sc00053.1.g00150.1.sm.mkhc, Zpz_sc00382.1.g00390.1.am.mk, Zpz_sc00798.1.g00200.1.sm.mkhc, Zpz_sc00258.1.g00230.1.sm.mkhc, Zpz_sc00902.1.g00120.1.sm.mk, Zpz_sc01559.1.g00090.1.sm.mkhc, Zpz_sc00496.1.g00150.1.sm.mkhc, Zpz_sc00172.1.g00530.1.sm.mk, Zpz_sc00715.1.g00120.1.sm.mkhc, Zpz_sc00487.1.g00030.1.am.mk, Zpz_sc00699.1.g00260.1.am.mkhc, Zpz_sc00532.1.g00400.1.sm.mk, Zpz_sc00235.1.g00500.1.sm.mkhc, Zpz_sc00349.1.g00280.1.sm.mkhc, Zpz_sc00306.1.g00340.1.am.mk, Zpz_sc00454.1.g00040.1.sm.mkhc, Zpz_sc00017.1.g00730.1.sm.mk,
Zpz_sc00782.1.g00280.1.am.mk, Zpz_sc01789.1.g00030.1.sm.mkhc, Zpz_sc01903.1.g00010.1.am.mk, Zpz_sc00521.1.g00130.1.sm.mk, Zpz_sc02702.1.g00040.1.sm.mkhc, Zpz_sc00780.1.g00310.1.am.mk, Zpz_sc02293.1.g00060.1.am.mk, Zpz_sc00556.1.g00030.1.sm.mk, Zpz_sc00842.1.g00100.1.sm.mkhc, Zpz_sc01587.1.g00120.1.sm.mkhc, Zpz_sc06679.1.g00010.1.am.mk, Zpz_sc01430.1.g00150.1.sm.mkhc, Zpz_sc01969.1.g00050.1.sm.mkhc, Zpz_sc00090.1.g00420.1.am.mk, Zpz_sc00484.1.g00020.1.am.mk, Zpz_sc00554.1.g00210.1.am.mk, Zpz_sc00018.1.g00420.1.am.mk, Zpz_sc10774.1.g00010.1.am.mk, Zpz_sc02789.1.g00040.1.am.mk, Zpz_sc01562.1.g00070.1.am.mk, Zpz_sc01310.1.g00030.1.sm.mkhc, Zpz_sc00035.1.g00430.1.sm.mkhc, Zpz_sc01521.1.g00060.1.sm.mkhc, Zpz_sc00027.1.g00210.1.am.mk, Zpz_sc00355.1.g00090.1.am.mk,
Zpz_sc02448.1.g00060.1.am.mk, Zpz_sc07840.1.g00010.1.am.mk, Zpz_sc00001.1.g00320.1.sm.mk, Zpz_sc01546.1.g00040.1.am.mkhc, Zpz_sc00917.1.g00180.1.es.mkhc, Zpz_sc02301.1.g00040.1.sm.mkhc, Zpz_sc00216.1.g00070.1.am.mkhc, Zpz_sc01051.1.g00150.1.sm.mk, Zpz_sc01671.1.g00100.1.sm.mkhc, Zpz_sc00606.1.g00040.1.sm.mk, Zpz_sc03477.1.g00060.1.sm.mk, Zpz_sc01167.1.g00080.1.sm.mkhc, Zpz_sc03413.1.g00050.1.am.mk, Zpz_sc03488.1.g00020.1.sm.mk, Zpz_sc03319.1.g00080.1.am.mk, Zpz_sc00258.1.g00450.1.sm.mkhc, Zpz_sc00957.1.g00010.1.am.mk, Zpz_sc03973.1.g00020.1.sm.mk, Zpz_sc00621.1.g00070.1.sm.mkhc, Zpz_sc00896.1.g00040.1.am.mk, Zpz_sc01895.1.g00130.1.am.mk, Zpz_sc01800.1.g00010.1.sm.mk, Zpz_sc00341.1.g00050.1.am.mk, Zpz_sc01432.1.g00060.1.am.mk, Zpz_sc01067.1.g00130.1.sm.mkhc,
Zpz_sc02715.1.g00010.1.am.mk, Zpz_sc02210.1.g00060.1.sm.mk, Zpz_sc00461.1.g00200.1.am.mk, Zpz_sc00030.1.g00700.1.sm.mk, Zpz_sc00097.1.g00520.1.am.mk, Zpz_sc00988.1.g00010.1.am.mk, Zpz_sc00192.1.g00150.1.sm.mk, Zpz_sc05169.1.g00030.1.sm.mkhc, Zpz_sc01324.1.g00010.1.am.mk, Zpz_sc01397.1.g00060.1.sm.mkhc, Zpz_sc00979.1.g00090.1.sm.mk, Zpz_sc00034.1.g00340.1.am.mk, Zpz_sc03583.1.g00050.1.am.mk, Zpz_sc00423.1.g00230.1.sm.mk, Zpz_sc01843.1.g00100.1.am.mk, Zpz_sc00400.1.g00130.1.sm.mkhc, Zpz_sc01200.1.g00040.1.am.mk, Zpz_sc01068.1.g00130.1.am.mk, Zpz_sc01398.1.g00080.1.am.mk, Zpz_sc00527.1.g00370.1.sm.mkhc, Zpz_sc03257.1.g00050.1.am.mk, Zpz_sc00908.1.g00070.1.am.mk, Zpz_sc03703.1.g00050.1.sm.mkhc, Zpz_sc00064.1.g00310.1.am.mk, Zpz_sc00197.1.g00420.1.sm.mk,
Zpz_sc00050.1.g00880.1.sm.mk, Zpz_sc00660.1.g00020.1.sm.mk, Zpz_sc00012.1.g00360.1.sm.mk, Zpz_sc00239.1.g00370.1.am.mk, Zpz_sc01852.1.g00060.1.sm.mk, Zpz_sc00368.1.g00290.1.am.mk, Zpz_sc00843.1.g00110.1.sm.mkhc, Zpz_sc00150.1.g00220.1.am.mk, Zpz_sc00486.1.g00270.1.sm.mkhc, Zpz_sc02639.1.g00030.1.am.mk, Zpz_sc01145.1.g00030.1.sm.mkhc, Zpz_sc00346.1.g00410.1.sm.mk, Zpz_sc02057.1.g00050.1.sm.mk, Zpz_sc00003.1.g00020.1.sm.mk, Zpz_sc00724.1.g00040.1.am.mk, Zpz_sc01212.1.g00150.1.am.mkhc, Zpz_sc00563.1.g00110.1.am.mk, Zpz_sc00725.1.g00060.1.sm.mk, Zpz_sc02059.1.g00010.1.sm.mkhc, Zpz_sc01705.1.g00030.1.sm.mk, Zpz_sc00899.1.g00180.1.am.mk, Zpz_sc00412.1.g00090.1.sm.mk, Zpz_sc00110.1.g00090.1.am.mk, Zpz_sc02576.1.g00030.1.sm.mk, Zpz_sc00201.1.g00260.1.am.mk,
Zpz_sc01192.1.g00050.1.am.mk, Zpz_sc00074.1.g00200.1.am.mk, Zpz_sc01225.1.g00070.1.sm.mkhc, Zpz_sc03466.1.g00020.1.sm.mkhc, Zpz_sc00045.1.g00620.1.sm.mkhc, Zpz_sc00142.1.g00330.1.am.mk, Zpz_sc00249.1.g00140.1.am.mk, Zpz_sc00621.1.g00190.1.sm.mkhc, Zpz_sc00676.1.g00200.1.am.mk, Zpz_sc00440.1.g00130.1.sm.mkhc, Zpz_sc00288.1.g00020.1.sm.mk, Zpz_sc02071.1.g00040.1.am.mk, Zpz_sc07497.1.g00010.1.am.mk, Zpz_sc00160.1.g00430.1.am.mk, Zpz_sc01713.1.g00080.1.am.mk, Zpz_sc00035.1.g00840.1.am.mk, Zpz_sc02242.1.g00010.1.sm.mk, Zpz_sc01283.1.g00070.1.sm.mkhc, Zpz_sc01182.1.g00130.1.am.mkhc, Zpz_sc00158.1.g00550.1.am.mk, Zpz_sc02138.1.g00010.1.am.mk, Zpz_sc00991.1.g00010.1.am.mk, Zpz_sc00699.1.g00140.1.am.mk, Zpz_sc01197.1.g00130.1.am.mk, Zpz_sc02524.1.g00020.1.sm.mk,
Zpz_sc00056.1.g00270.1.sm.mk, Zpz_sc00194.1.g00400.1.sm.mk, Zpz_sc00254.1.g00220.1.am.mk, Zpz_sc02109.1.g00100.1.am.mk, Zpz_sc00206.1.g00270.1.am.mk, Zpz_sc01916.1.g00100.1.sm.mkhc, Zpz_sc02554.1.g00020.1.am.mk, Zpz_sc00124.1.g00290.1.sm.mkhc, Zpz_sc00371.1.g00050.1.sm.mkhc, Zpz_sc00390.1.g00090.1.am.mk, Zpz_sc00381.1.g00300.1.am.mkhc, Zpz_sc00454.1.g00100.1.sm.mk, Zpz_sc00462.1.g00040.1.am.mkhc, Zpz_sc00437.1.g00080.1.sm.mk, Zpz_sc00546.1.g00020.1.am.mk, Zpz_sc04088.1.g00030.1.am.mk, Zpz_sc02953.1.g00010.1.am.mk, Zpz_sc00485.1.g00030.1.am.mk, Zpz_sc01177.1.g00020.1.am.mk, Zpz_sc05192.1.g00010.1.sm.mk, Zpz_sc02242.1.g00100.1.am.mk, Zpz_sc01275.1.g00090.1.sm.mk, Zpz_sc00161.1.g00220.1.sm.mkhc, Zpz_sc01212.1.g00180.1.am.mk, Zpz_sc03201.1.g00010.1.sm.mk,
Zpz_sc00891.1.g00040.1.sm.mkhc, Zpz_sc01804.1.g00050.1.sm.mkhc, Zpz_sc00874.1.g00090.1.am.mkhc, Zpz_sc00206.1.g00260.1.am.mk, Zpz_sc00607.1.g00290.1.sm.mkhc, Zpz_sc01403.1.g00140.1.am.mk, Zpz_sc00221.1.g00230.1.am.mk, Zpz_sc00757.1.g00030.1.sm.mk, Zpz_sc00017.1.g00800.1.sm.mkhc, Zpz_sc01056.1.g00100.1.am.mk, Zpz_sc00236.1.g00040.1.sm.mk, Zpz_sc02427.1.g00070.1.sm.mk, Zpz_sc00259.1.g00120.1.sm.mkhc, Zpz_sc01417.1.g00220.1.sm.mk, Zpz_sc00411.1.g00240.1.am.mk, Zpz_sc00372.1.g00070.1.am.mkhc, Zpz_sc01689.1.g00100.1.sm.mkhc, Zpz_sc00435.1.g00130.1.am.mk, Zpz_sc00077.1.g00140.1.sm.mk, Zpz_sc00738.1.g00060.1.sm.mkhc, Zpz_sc00055.1.g00690.1.sm.mk, Zpz_sc01316.1.g00040.1.sm.mk, Zpz_sc00079.1.g00600.1.sm.mk, Zpz_sc00246.1.g00330.1.am.mk, Zpz_sc01523.1.g00040.1.am.mk,
Zpz_sc07076.1.g00010.1.sm.mk, Zpz_sc00861.1.g00020.1.sm.mkhc, Zpz_sc00001.1.g00060.1.es.mkhc, Zpz_sc02680.1.g00110.1.am.mk, Zpz_sc01272.1.g00080.1.am.mk, Zpz_sc00478.1.g00040.1.sm.mkhc, Zpz_sc00322.1.g00050.1.sm.mk, Zpz_sc01437.1.g00200.1.sm.mkhc, Zpz_sc00353.1.g00040.1.am.mk, Zpz_sc01773.1.g00160.1.es.mkhc, Zpz_sc06000.1.g00010.1.am.mk, Zpz_sc04146.1.g00050.1.am.mk, Zpz_sc00224.1.g00160.1.am.mk, Zpz_sc01559.1.g00080.1.am.mk, Zpz_sc00373.1.g00280.1.sm.mk, Zpz_sc04875.1.g00030.1.sm.mk, Zpz_sc01255.1.g00100.1.sm.mk, Zpz_sc00861.1.g00110.1.am.mk, Zpz_sc02785.1.g00080.1.am.mk, Zpz_sc00412.1.g00050.1.am.mk, Zpz_sc00397.1.g00030.1.am.mk, Zpz_sc00011.1.g00600.1.am.mk, Zpz_sc01543.1.g00080.1.sm.mkhc, Zpz_sc00029.1.g00380.1.am.mkhc, Zpz_sc04106.1.g00010.1.am.mk,
Zpz_sc03573.1.g00070.1.sm.mkhc, Zpz_sc00461.1.g00370.1.sm.mk, Zpz_sc00590.1.g00110.1.sm.mkhc, Zpz_sc04195.1.g00020.1.am.mk, Zpz_sc00651.1.g00040.1.am.mk, Zpz_sc01555.1.g00050.1.sm.mkhc, Zpz_sc04022.1.g00030.1.am.mk, Zpz_sc00338.1.g00040.1.am.mk, Zpz_sc00113.1.g00660.1.sm.mkhc, Zpz_sc01373.1.g00020.1.sm.mkhc, Zpz_sc02209.1.g00020.1.am.mk, Zpz_sc00339.1.g00310.1.am.mk, Zpz_sc01143.1.g00130.1.sm.mkhc, Zpz_sc02409.1.g00150.1.am.mk, Zpz_sc00232.1.g00180.1.sm.mkhc, Zpz_sc00925.1.g00030.1.am.mk, Zpz_sc00033.1.g00610.1.sm.mk, Zpz_sc00470.1.g00070.1.am.mk, Zpz_sc02003.1.g00110.1.sm.mk, Zpz_sc01294.1.g00200.1.am.mk, Zpz_sc03199.1.g00020.1.sm.mk, Zpz_sc00190.1.g00280.1.sm.mkhc, Zpz_sc01611.1.g00010.1.sm.mkhc, Zpz_sc02567.1.g00020.1.sm.mk, Zpz_sc03844.1.g00030.1.sm.mk,
Zpz_sc00227.1.g00270.1.am.mk, Zpz_sc01215.1.g00030.1.sm.mkhc, Zpz_sc05026.1.g00010.1.am.mk, Zpz_sc00140.1.g00490.1.am.mkhc, Zpz_sc00585.1.g00240.1.sm.mk, Zpz_sc03442.1.g00020.1.am.mk, Zpz_sc01485.1.g00170.1.am.mk, Zpz_sc04597.1.g00030.1.am.mk, Zpz_sc04304.1.g00020.1.am.mk, Zpz_sc02491.1.g00030.1.sm.mk, Zpz_sc01088.1.g00210.1.sm.mkhc, Zpz_sc01132.1.g00190.1.sm.mk, Zpz_sc00149.1.g00280.1.sm.mkhc, Zpz_sc00137.1.g00380.1.sm.mk, Zpz_sc00194.1.g00070.1.sm.mk, Zpz_sc00931.1.g00030.1.am.mk, Zpz_sc06694.1.g00020.1.am.mk, Zpz_sc03823.1.g00040.1.sm.mk, Zpz_sc02300.1.g00080.1.sm.mkhc, Zpz_sc00498.1.g00030.1.am.mk, Zpz_sc02410.1.g00080.1.sm.mkhc, Zpz_sc00110.1.g00110.1.am.mkhc, Zpz_sc00769.1.g00080.1.am.mk, Zpz_sc00544.1.g00100.1.sm.mkhc, Zpz_sc01707.1.g00200.1.am.mk,
Zpz_sc00055.1.g00840.1.sm.mk, Zpz_sc00052.1.g00020.1.sm.mk, Zpz_sc00796.1.g00060.1.sm.mk, Zpz_sc00106.1.g00140.1.sm.mkhc, Zpz_sc00563.1.g00360.1.am.mk, Zpz_sc02243.1.g00080.1.am.mk, Zpz_sc00022.1.g00290.1.sm.mkhc, Zpz_sc00295.1.g00080.1.am.mk, Zpz_sc00055.1.g00440.1.sm.mkhc, Zpz_sc00548.1.g00130.1.sm.mkhc, Zpz_sc00200.1.g00280.1.sm.mkhc, Zpz_sc00238.1.g00080.1.sm.mk, Zpz_sc01605.1.g00010.1.am.mk, Zpz_sc00478.1.g00030.1.am.mk, Zpz_sc00262.1.g00140.1.am.mk, Zpz_sc01132.1.g00160.1.am.mk, Zpz_sc03075.1.g00120.1.sm.mk, Zpz_sc00035.1.g00500.1.sm.mkhc, Zpz_sc00964.1.g00150.1.am.mk, Zpz_sc03196.1.g00050.1.sm.mkhc, Zpz_sc00200.1.g00380.1.sm.mkhc, Zpz_sc00020.1.g00910.1.am.mk, Zpz_sc02611.1.g00010.1.am.mk, Zpz_sc00781.1.g00070.1.am.mk, Zpz_sc02346.1.g00060.1.am.mkhc,
Zpz_sc04403.1.g00050.1.am.mk, Zpz_sc00572.1.g00060.1.am.mk, Zpz_sc00931.1.g00100.1.sm.mkhc, Zpz_sc00141.1.g00080.1.sm.mkhc, Zpz_sc03032.1.g00070.1.sm.mk, Zpz_sc05596.1.g00010.1.am.mk, Zpz_sc00557.1.g00210.1.am.mk, Zpz_sc01051.1.g00140.1.sm.mkhc, Zpz_sc03500.1.g00010.1.sm.mk, Zpz_sc00657.1.g00170.1.am.mk, Zpz_sc01057.1.g00010.1.am.mk, Zpz_sc00234.1.g00440.1.sm.mk, Zpz_sc00399.1.g00110.1.am.mk, Zpz_sc00657.1.g00050.1.sm.mk, Zpz_sc01295.1.g00070.1.am.mk, Zpz_sc00527.1.g00190.1.sm.mk, Zpz_sc00200.1.g00440.1.sm.mkhc, Zpz_sc00724.1.g00050.1.sm.mkhc, Zpz_sc01055.1.g00160.1.am.mk, Zpz_sc06375.1.g00010.1.am.mk, Zpz_sc01289.1.g00120.1.sm.mk, Zpz_sc03779.1.g00030.1.am.mk, Zpz_sc00301.1.g00340.1.sm.mk, Zpz_sc00897.1.g00150.1.sm.mkhc, Zpz_sc03545.1.g00060.1.sm.mkhc,
Zpz_sc00238.1.g00410.1.sm.mk, Zpz_sc00124.1.g00300.1.am.mk, Zpz_sc00393.1.g00070.1.sm.mk, Zpz_sc02132.1.g00030.1.am.mk, Zpz_sc03540.1.g00050.1.am.mk, Zpz_sc00187.1.g00110.1.sm.mk, Zpz_sc01699.1.g00080.1.sm.mkhc, Zpz_sc00807.1.g00030.1.am.mk, Zpz_sc00759.1.g00030.1.sm.mk, Zpz_sc00050.1.g00190.1.am.mk, Zpz_sc00121.1.g00240.1.sm.mk, Zpz_sc04099.1.g00040.1.sm.mk, Zpz_sc01373.1.g00090.1.sm.mkhc, Zpz_sc00058.1.g00400.1.am.mk, Zpz_sc02065.1.g00020.1.am.mkhc, Zpz_sc01223.1.g00100.1.sm.mk, Zpz_sc01855.1.g00080.1.am.mk, Zpz_sc00633.1.g00150.1.am.mk, Zpz_sc01055.1.g00060.1.sm.mk, Zpz_sc04706.1.g00030.1.sm.mkhc, Zpz_sc03135.1.g00060.1.am.mkhc, Zpz_sc00865.1.g00140.1.sm.mkhc, Zpz_sc03883.1.g00050.1.sm.mk, Zpz_sc00484.1.g00100.1.sm.mkhc, Zpz_sc00033.1.g00240.1.sm.mk,
Zpz_sc00079.1.g00060.1.sm.mkhc, Zpz_sc03927.1.g00060.1.sm.mkhc, Zpz_sc01809.1.g00120.1.sm.mkhc, Zpz_sc03523.1.g00010.1.am.mk, Zpz_sc02562.1.g00030.1.sm.mkhc, Zpz_sc04949.1.g00020.1.sm.mk, Zpz_sc00736.1.g00050.1.es.mkhc, Zpz_sc00756.1.g00030.1.am.mk, Zpz_sc00055.1.g00110.1.am.mk, Zpz_sc00318.1.g00190.1.am.mk, Zpz_sc00175.1.g00180.1.sm.mk, Zpz_sc02040.1.g00070.1.sm.mkhc, Zpz_sc00873.1.g00100.1.sm.mk, Zpz_sc00774.1.g00270.1.am.mk, Zpz_sc00607.1.g00320.1.sm.mk, Zpz_sc01966.1.g00010.1.sm.mk, Zpz_sc02440.1.g00120.1.sm.mkhc, Zpz_sc00764.1.g00220.1.sm.mkhc, Zpz_sc00891.1.g00090.1.am.mk, Zpz_sc00218.1.g00090.1.am.mk, Zpz_sc01653.1.g00110.1.sm.mk, Zpz_sc00259.1.g00110.1.sm.mkhc, Zpz_sc00991.1.g00120.1.sm.mk, Zpz_sc00052.1.g00160.1.am.mk, Zpz_sc01075.1.g00090.1.sm.mkhc,
Zpz_sc00001.1.g02930.1.sm.mk, Zpz_sc04534.1.g00020.1.am.mkhc, Zpz_sc00414.1.g00130.1.sm.mkhc, Zpz_sc00234.1.g00450.1.sm.mk, Zpz_sc00481.1.g00360.1.am.mk, Zpz_sc01393.1.g00080.1.sm.mkhc, Zpz_sc00260.1.g00150.1.sm.mk, Zpz_sc01859.1.g00130.1.am.mk, Zpz_sc00188.1.g00330.1.sm.mkhc, Zpz_sc03634.1.g00050.1.sm.mkhc, Zpz_sc00808.1.g00020.1.sm.mk, Zpz_sc00613.1.g00090.1.am.mk, Zpz_sc00285.1.g00050.1.am.mk, Zpz_sc01926.1.g00060.1.am.mk, Zpz_sc01494.1.g00130.1.sm.mkhc, Zpz_sc02713.1.g00060.1.am.mk, Zpz_sc00523.1.g00010.1.sm.mk, Zpz_sc01056.1.g00120.1.am.mkhc, Zpz_sc02607.1.g00020.1.sm.mk, Zpz_sc00036.1.g00080.1.am.mk, Zpz_sc03462.1.g00040.1.am.mk, Zpz_sc02493.1.g00120.1.sm.mkhc, Zpz_sc00352.1.g00210.1.am.mkhc, Zpz_sc03388.1.g00080.1.am.mk, Zpz_sc00459.1.g00050.1.sm.mkhc,
Zpz_sc04671.1.g00030.1.am.mk, Zpz_sc02455.1.g00020.1.sm.mk, Zpz_sc00104.1.g00200.1.sm.mkhc, Zpz_sc00017.1.g01440.1.am.mk, Zpz_sc01701.1.g00070.1.am.mkhc, Zpz_sc00964.1.g00260.1.sm.mk, Zpz_sc02317.1.g00070.1.sm.mkhc, Zpz_sc01592.1.g00030.1.sm.mkhc, Zpz_sc01409.1.g00100.1.es.mkhc, Zpz_sc01250.1.g00060.1.sm.mk, Zpz_sc06002.1.g00010.1.am.mk, Zpz_sc02364.1.g00050.1.am.mk, Zpz_sc00642.1.g00020.1.am.mk, Zpz_sc01900.1.g00090.1.am.mk, Zpz_sc01346.1.g00180.1.am.mk, Zpz_sc01843.1.g00080.1.am.mk, Zpz_sc02670.1.g00050.1.sm.mkhc, Zpz_sc00119.1.g00430.1.sm.mkhc, Zpz_sc00529.1.g00170.1.am.mk, Zpz_sc03972.1.g00050.1.sm.mk, Zpz_sc00815.1.g00090.1.sm.mkhc, Zpz_sc00090.1.g00190.1.am.mk, Zpz_sc00881.1.g00090.1.sm.mk, Zpz_sc00400.1.g00160.1.am.mk, Zpz_sc01660.1.g00110.1.sm.mk,
Zpz_sc00032.1.g00440.1.sm.mk, Zpz_sc00676.1.g00050.1.am.mk, Zpz_sc04146.1.g00040.1.sm.mkhc, Zpz_sc01816.1.g00020.1.am.mk, Zpz_sc06121.1.g00010.1.am.mk, Zpz_sc00232.1.g00480.1.sm.mkhc, Zpz_sc00192.1.g00470.1.am.mk, Zpz_sc01801.1.g00040.1.sm.mkhc, Zpz_sc00016.1.g00210.1.sm.mkhc, Zpz_sc00775.1.g00010.1.am.mk, Zpz_sc00373.1.g00310.1.sm.mkhc, Zpz_sc00848.1.g00010.1.sm.mk, Zpz_sc00375.1.g00070.1.am.mk, Zpz_sc03542.1.g00030.1.am.mk, Zpz_sc02794.1.g00050.1.sm.mkhc, Zpz_sc00851.1.g00150.1.es.mkhc, Zpz_sc02784.1.g00010.1.am.mk, Zpz_sc00220.1.g00180.1.am.mkhc, Zpz_sc00332.1.g00190.1.sm.mk, Zpz_sc03281.1.g00020.1.am.mk, Zpz_sc03983.1.g00010.1.am.mk, Zpz_sc00169.1.g00610.1.sm.mkhc, Zpz_sc02824.1.g00090.1.sm.mk, Zpz_sc00073.1.g00180.1.am.mk, Zpz_sc01610.1.g00020.1.sm.mk,
Zpz_sc01569.1.g00030.1.am.mk, Zpz_sc00522.1.g00260.1.am.mkhc, Zpz_sc01308.1.g00110.1.sm.mkhc, Zpz_sc00593.1.g00110.1.am.mk, Zpz_sc00041.1.g00230.1.am.mk, Zpz_sc01427.1.g00150.1.sm.mkhc, Zpz_sc00627.1.g00210.1.sm.mk, Zpz_sc01156.1.g00150.1.am.mk, Zpz_sc03698.1.g00040.1.am.mk, Zpz_sc08609.1.g00010.1.sm.mk, Zpz_sc00258.1.g00500.1.sm.mkhc, Zpz_sc01202.1.g00150.1.am.mk, Zpz_sc00797.1.g00020.1.sm.mk, Zpz_sc01581.1.g00040.1.am.mkhc, Zpz_sc00366.1.g00020.1.sm.mkhc, Zpz_sc01355.1.g00070.1.am.mk, Zpz_sc00839.1.g00030.1.sm.mkhc, Zpz_sc00741.1.g00070.1.am.mk, Zpz_sc02569.1.g00020.1.am.mk, Zpz_sc00947.1.g00060.1.sm.mkhc, Zpz_sc03240.1.g00010.1.sm.mk, Zpz_sc00600.1.g00050.1.am.mk, Zpz_sc00560.1.g00090.1.sm.mk, Zpz_sc02127.1.g00020.1.sm.mk, Zpz_sc01187.1.g00070.1.am.mkhc,
Zpz_sc00837.1.g00060.1.am.mk, Zpz_sc00556.1.g00210.1.am.mk, Zpz_sc00859.1.g00060.1.sm.mk, Zpz_sc04626.1.g00020.1.am.mk, Zpz_sc04344.1.g00020.1.sm.mkhc, Zpz_sc00509.1.g00160.1.sm.mkhc, Zpz_sc00546.1.g00170.1.am.mk, Zpz_sc00315.1.g00290.1.am.mk, Zpz_sc01747.1.g00010.1.am.mk, Zpz_sc01894.1.g00110.1.am.mk, Zpz_sc02458.1.g00040.1.sm.mkhc, Zpz_sc00273.1.g00160.1.es.mkhc, Zpz_sc01633.1.g00040.1.am.mk, Zpz_sc03477.1.g00050.1.es.mkhc, Zpz_sc00292.1.g00350.1.sm.mk, Zpz_sc01856.1.g00070.1.am.mk, Zpz_sc00690.1.g00230.1.sm.mkhc, Zpz_sc00313.1.g00340.1.am.mk, Zpz_sc00020.1.g00600.1.sm.mk, Zpz_sc00090.1.g00380.1.sm.mkhc, Zpz_sc01087.1.g00060.1.sm.mk, Zpz_sc02091.1.g00020.1.am.mk, Zpz_sc00591.1.g00220.1.am.mkhc, Zpz_sc01028.1.g00100.1.sm.mkhc, Zpz_sc04331.1.g00020.1.sm.mkhc,
Zpz_sc01790.1.g00070.1.sm.mk, Zpz_sc03756.1.g00020.1.sm.mkhc, Zpz_sc04543.1.g00020.1.am.mk, Zpz_sc03385.1.g00010.1.am.mk, Zpz_sc00579.1.g00140.1.sm.mkhc, Zpz_sc02268.1.g00050.1.am.mk, Zpz_sc00606.1.g00020.1.sm.mkhc, Zpz_sc02259.1.g00060.1.sm.mkhc, Zpz_sc01133.1.g00090.1.sm.mk, Zpz_sc00001.1.g00770.1.sm.mk, Zpz_sc01928.1.g00010.1.sm.mk, Zpz_sc00006.1.g00630.1.sm.mk, Zpz_sc04796.1.g00030.1.sm.mkhc, Zpz_sc02434.1.g00010.1.am.mk, Zpz_sc00533.1.g00150.1.sm.mk, Zpz_sc03634.1.g00040.1.sm.mkhc, Zpz_sc00346.1.g00110.1.sm.mk, Zpz_sc01826.1.g00130.1.am.mk, Zpz_sc09033.1.g00010.1.am.mk, Zpz_sc00274.1.g00450.1.sm.mk, Zpz_sc00002.1.g00730.1.am.mk, Zpz_sc02633.1.g00070.1.am.mk, Zpz_sc00717.1.g00240.1.sm.mkhc, Zpz_sc00110.1.g00370.1.am.mkhc, Zpz_sc03014.1.g00010.1.am.mk,
Zpz_sc00927.1.g00130.1.am.mk, Zpz_sc00286.1.g00430.1.sm.mk, Zpz_sc00448.1.g00010.1.sm.mk, Zpz_sc02617.1.g00110.1.sm.mkhc, Zpz_sc01486.1.g00090.1.sm.mkhc, Zpz_sc00699.1.g00060.1.sm.mk, Zpz_sc01192.1.g00060.1.am.mk, Zpz_sc02775.1.g00010.1.am.mk, Zpz_sc01318.1.g00130.1.sm.mk, Zpz_sc02877.1.g00040.1.am.mk, Zpz_sc01697.1.g00140.1.am.mk, Zpz_sc01990.1.g00020.1.am.mk, Zpz_sc02761.1.g00080.1.am.mkhc, Zpz_sc00636.1.g00310.1.sm.mk, Zpz_sc00146.1.g00370.1.sm.mk, Zpz_sc03066.1.g00050.1.sm.mkhc, Zpz_sc02499.1.g00050.1.am.mk, Zpz_sc00105.1.g00350.1.sm.mk, Zpz_sc00764.1.g00320.1.am.mk, Zpz_sc00028.1.g00010.1.sm.mk, Zpz_sc00077.1.g00620.1.am.mk, Zpz_sc01641.1.g00030.1.am.mk, Zpz_sc00015.1.g00590.1.sm.mkhc, Zpz_sc00033.1.g00740.1.am.mk, Zpz_sc00764.1.g00290.1.am.mk,
Zpz_sc00435.1.g00190.1.sm.mkhc, Zpz_sc00367.1.g00180.1.am.mk, Zpz_sc01717.1.g00120.1.am.mk, Zpz_sc00517.1.g00020.1.am.mk, Zpz_sc02336.1.g00110.1.am.mk, Zpz_sc02471.1.g00020.1.es.mkhc, Zpz_sc01684.1.g00150.1.am.mk, Zpz_sc01222.1.g00210.1.sm.mkhc, Zpz_sc01913.1.g00020.1.am.mk, Zpz_sc00468.1.g00130.1.am.mkhc, Zpz_sc01039.1.g00150.1.sm.mk, Zpz_sc01256.1.g00120.1.am.mkhc, Zpz_sc03061.1.g00010.1.sm.mkhc, Zpz_sc00121.1.g00530.1.am.mkhc, Zpz_sc03273.1.g00040.1.am.mk, Zpz_sc00878.1.g00190.1.sm.mkhc, Zpz_sc01075.1.g00060.1.am.mk, Zpz_sc01535.1.g00130.1.am.mk, Zpz_sc00004.1.g00730.1.am.mk, Zpz_sc00691.1.g00200.1.sm.mk, Zpz_sc00354.1.g00160.1.am.mk, Zpz_sc00004.1.g00300.1.am.mk, Zpz_sc00015.1.g00980.1.am.mkhc, Zpz_sc00189.1.g00090.1.am.mk, Zpz_sc01488.1.g00200.1.am.mk,
Zpz_sc01105.1.g00200.1.am.mk, Zpz_sc00165.1.g00090.1.sm.mkhc, Zpz_sc01675.1.g00070.1.am.mk, Zpz_sc01374.1.g00030.1.sm.mkhc, Zpz_sc00091.1.g00160.1.am.mk, Zpz_sc00045.1.g00700.1.sm.mkhc, Zpz_sc01783.1.g00080.1.sm.mkhc, Zpz_sc00800.1.g00250.1.sm.mkhc, Zpz_sc00657.1.g00030.1.sm.mk, Zpz_sc02012.1.g00020.1.sm.mkhc, Zpz_sc00251.1.g00100.1.am.mk, Zpz_sc00095.1.g00080.1.sm.mk, Zpz_sc00109.1.g00370.1.sm.mkhc, Zpz_sc00918.1.g00090.1.am.mk, Zpz_sc02060.1.g00010.1.sm.mk, Zpz_sc00132.1.g00620.1.am.mk, Zpz_sc01478.1.g00140.1.sm.mkhc, Zpz_sc00077.1.g00850.1.sm.mkhc, Zpz_sc01382.1.g00110.1.sm.mk, Zpz_sc00027.1.g00570.1.sm.mkhc, Zpz_sc02874.1.g00080.1.am.mk, Zpz_sc02190.1.g00120.1.sm.mkhc, Zpz_sc00053.1.g00130.1.sm.mkhc, Zpz_sc00453.1.g00150.1.sm.mkhc, Zpz_sc00269.1.g00250.1.am.mkhc,
Zpz_sc00517.1.g00380.1.sm.mk, Zpz_sc01453.1.g00040.1.sm.mkhc, Zpz_sc00198.1.g00120.1.am.mkhc, Zpz_sc04177.1.g00030.1.am.mkhc, Zpz_sc04151.1.g00030.1.sm.mkhc, Zpz_sc00739.1.g00110.1.am.mk, Zpz_sc00363.1.g00460.1.am.mk, Zpz_sc00015.1.g00600.1.sm.mk, Zpz_sc00151.1.g00430.1.am.mk, Zpz_sc02098.1.g00100.1.am.mk, Zpz_sc00919.1.g00170.1.am.mk, Zpz_sc00084.1.g00230.1.sm.mkhc, Zpz_sc00690.1.g00070.1.am.mk, Zpz_sc02785.1.g00070.1.am.mk, Zpz_sc04431.1.g00010.1.sm.mkhc, Zpz_sc00607.1.g00240.1.am.mkhc, Zpz_sc01543.1.g00120.1.sm.mkhc, Zpz_sc03315.1.g00070.1.am.mk, Zpz_sc05808.1.g00010.1.am.mk, Zpz_sc00139.1.g00200.1.am.mk, Zpz_sc01866.1.g00020.1.sm.mkhc, Zpz_sc00633.1.g00200.1.am.mk, Zpz_sc00341.1.g00340.1.am.mk, Zpz_sc00001.1.g02590.1.sm.mkhc, Zpz_sc00261.1.g00020.1.am.mk,
Zpz_sc00164.1.g00150.1.am.mk, Zpz_sc02166.1.g00060.1.sm.mk, Zpz_sc00047.1.g00470.1.sm.mk, Zpz_sc00274.1.g00270.1.am.mk, Zpz_sc01608.1.g00070.1.es.mkhc, Zpz_sc00282.1.g00190.1.sm.mk, Zpz_sc01074.1.g00240.1.am.mk, Zpz_sc00167.1.g00120.1.sm.mkhc, Zpz_sc01361.1.g00030.1.am.mk, Zpz_sc00042.1.g00150.1.am.mk, Zpz_sc00910.1.g00030.1.am.mk, Zpz_sc01047.1.g00070.1.am.mkhc, Zpz_sc03914.1.g00020.1.am.mk, Zpz_sc00946.1.g00020.1.am.mk, Zpz_sc04412.1.g00020.1.am.mkhc, Zpz_sc00746.1.g00160.1.am.mk, Zpz_sc00024.1.g00520.1.sm.mk, Zpz_sc03561.1.g00100.1.sm.mkhc, Zpz_sc00515.1.g00090.1.am.mk, Zpz_sc01722.1.g00050.1.am.mkhc, Zpz_sc01709.1.g00030.1.am.mk, Zpz_sc00165.1.g00450.1.sm.mkhc, Zpz_sc01711.1.g00010.1.sm.mkhc, Zpz_sc00041.1.g00440.1.sm.mkhc, Zpz_sc01255.1.g00150.1.am.mk
